Protein ubiquitination in Panicum miliaceum

Class: Protein modification. Proteins placed by automatic annotation (unreviewed entries).

Member: peptidylprolyl isomerase (EC 5.2.1.8). Genes: C2845_PM01G06520 (A0A3L6TPN2)
  [protein]-peptidylproline (omega=180) = [protein]-peptidylproline (omega=0) [RHEA:16237]
Member: non-specific serine/threonine protein kinase (EC 2.7.11.1). Genes: C2845_PM09G03840 (A0A3L6RY50)
  L-threonyl-[protein] + ATP = O-phospho-L-threonyl-[protein] + ADP + H(+) [RHEA:46608]
  L-seryl-[protein] + ATP = O-phospho-L-seryl-[protein] + ADP + H(+) [RHEA:17989]
Other members. Genes: C2845_PM10G15170 (A0A3L6PAV0), C2845_PM10G18090 (A0A3L6PAZ1), C2845_PM10G21870 (A0A3L6PB90), C2845_PM10G19840 (A0A3L6PBD3), C2845_PMPSC038590 (A0A3L6PCH3), C2845_PM10G01970 (A0A3L6PCH8), C2845_PMPSC006815 (A0A3L6PCQ3), C2845_PM10G01370 (A0A3L6PDU8), C2845_PM10G11270 (A0A3L6PEB6), C2845_PM10G07010 (A0A3L6PEJ4), C2845_PM10G06760 (A0A3L6PEJ6), C2845_PM10G03050 (A0A3L6PF29), C2845_PM10G04730 (A0A3L6PFI6), C2845_PM18G12910 (A0A3L6PGA7), C2845_PM10G10740 (A0A3L6PGC8), C2845_PM10G00960 (A0A3L6PH60), C2845_PM18G11030 (A0A3L6PHZ1), C2845_PM18G14040 (A0A3L6PI80), C2845_PM18G12940 (A0A3L6PJX0), C2845_PM18G14030 (A0A3L6PK43), C2845_PM14G14530 (A0A3L6PKW1), C2845_PM18G00190 (A0A3L6PKY1), C2845_PM14G02220 (A0A3L6PLQ2), C2845_PM18G00220 (A0A3L6PMX7), C2845_PM14G11350 (A0A3L6PNB9), C2845_PM14G17260 (A0A3L6PNM5), C2845_PM18G13360 (A0A3L6PNP3), C2845_PM14G00910 (A0A3L6PPF8), C2845_PM14G00710 (A0A3L6PQ79), C2845_PM14G05190 (A0A3L6PQ87), C2845_PM14G03530 (A0A3L6PR25), C2845_PM16G01360 (A0A3L6PSK0), C2845_PM16G05270 (A0A3L6PSN7), C2845_PM16G04760 (A0A3L6PSR4), C2845_PM16G16530 (A0A3L6PTX9), C2845_PM16G12720 (A0A3L6PV90), C2845_PM16G24630 (A0A3L6PVH6), C2845_PM16G07780 (A0A3L6PVL7), C2845_PM16G24930 (A0A3L6PW46), C2845_PM16G18210 (A0A3L6PWF9), C2845_PM16G07280 (A0A3L6PWX5), C2845_PM16G18300 (A0A3L6PWY5), C2845_PM16G23790 (A0A3L6PX37), C2845_PM16G13390 (A0A3L6PXE6), C2845_PM16G17810 (A0A3L6PXZ0), C2845_PM16G07350 (A0A3L6PY32), C2845_PM16G08080 (A0A3L6PY47), C2845_PM17G11120 (A0A3L6PZ02), C2845_PM16G09270 (A0A3L6PZA4), C2845_PM17G00220 (A0A3L6PZE0), C2845_PM17G01360 (A0A3L6PZJ1), C2845_PM16G21290 (A0A3L6PZL4), C2845_PM17G05740 (A0A3L6PZR6), C2845_PM17G03970 (A0A3L6Q045), C2845_PM17G15130 (A0A3L6Q174), C2845_PM16G17500 (A0A3L6Q1D1), C2845_PM17G15090 (A0A3L6Q233), C2845_PM17G08390 (A0A3L6Q2V5), C2845_PM17G15140 (A0A3L6Q370), C2845_PM15G12490 (A0A3L6Q3P9), C2845_PM15G08840 (A0A3L6Q3U4), C2845_PM17G00210 (A0A3L6Q491), C2845_PM15G07970 (A0A3L6Q497), C2845_PM15G26730 (A0A3L6Q4V9), C2845_PM15G17500 (A0A3L6Q6F9), C2845_PM15G25220 (A0A3L6Q6M5), C2845_PM15G10100 (A0A3L6Q713), C2845_PM15G19410 (A0A3L6Q7M0), C2845_PM15G19670 (A0A3L6Q7N9), C2845_PM15G08500 (A0A3L6Q8Q8), C2845_PM15G20170 (A0A3L6Q8X4), C2845_PM15G15500 (A0A3L6Q8X5), C2845_PM15G07960 (A0A3L6Q8Y0), C2845_PM15G05640 (A0A3L6Q9J6), C2845_PM15G11810 (A0A3L6Q9N9), C2845_PM15G25770 (A0A3L6QAD6), C2845_PM15G05250 (A0A3L6QAM7), C2845_PM15G04790 (A0A3L6QAN8), C2845_PM15G08030 (A0A3L6QAV9), C2845_PM12G26730 (A0A3L6QBG0), C2845_PM12G12220 (A0A3L6QCK0), C2845_PM12G06850 (A0A3L6QCU9), C2845_PM15G20070 (A0A3L6QD08), C2845_PM12G07690 (A0A3L6QDH8), C2845_PM12G23810 (A0A3L6QDQ9), C2845_PM12G16650 (A0A3L6QDW1), C2845_PM12G31930 (A0A3L6QDZ5), C2845_PM12G23870 (A0A3L6QF13), C2845_PM12G26890 (A0A3L6QF66), C2845_PM12G00390 (A0A3L6QFI3), C2845_PM12G19150 (A0A3L6QFW4), C2845_PM12G27460 (A0A3L6QH02), C2845_PM12G16720 (A0A3L6QH27), C2845_PM12G03050 (A0A3L6QHP0), C2845_PM12G16460 (A0A3L6QHZ1), C2845_PM12G24650 (A0A3L6QIA6), C2845_PM12G18030 (A0A3L6QII8), C2845_PM12G26900 (A0A3L6QIN8), C2845_PM12G22320 (A0A3L6QJ28), C2845_PM12G26330 (A0A3L6QJ78), C2845_PM12G26910 (A0A3L6QJI3), C2845_PM12G02590 (A0A3L6QJW5), C2845_PM12G04470 (A0A3L6QK10), C2845_PM12G17920 (A0A3L6QK50), C2845_PM12G17940 (A0A3L6QK70), C2845_PM12G25830 (A0A3L6QKU2), C2845_PM12G19130 (A0A3L6QLB6), C2845_PM04G33060 (A0A3L6QLW1), C2845_PM04G28390 (A0A3L6QMJ2), C2845_PM04G30820 (A0A3L6QMV5), C2845_PM04G31060 (A0A3L6QMW2), C2845_PM04G02390 (A0A3L6QMZ1), C2845_PM04G28420 (A0A3L6QNF3), C2845_PM04G13800 (A0A3L6QP37), C2845_PM04G13880 (A0A3L6QQ67), C2845_PM04G11400 (A0A3L6QQM4), C2845_PM04G23480 (A0A3L6QQS6), C2845_PM04G28400 (A0A3L6QQU2), C2845_PM04G01720 (A0A3L6QRH8), C2845_PM04G27650 (A0A3L6QRQ6), C2845_PM04G28380 (A0A3L6QRW8), C2845_PM04G11190 (A0A3L6QSP6), C2845_PM04G22740 (A0A3L6QTA3), C2845_PM04G34800 (A0A3L6QTE2), C2845_PM04G12880 (A0A3L6QTR4), C2845_PM04G10470 (A0A3L6QTU7), C2845_PM04G05810 (A0A3L6QU37), C2845_PM04G28410 (A0A3L6QUG3), C2845_PM04G33510 (A0A3L6QVA2), C2845_PM08G11500 (A0A3L6QXR8), C2845_PM08G01690 (A0A3L6QY19), C2845_PM08G00330 (A0A3L6QYK6), C2845_PM08G03790 (A0A3L6QZ69), C2845_PM08G00600 (A0A3L6R043), C2845_PM08G29960 (A0A3L6R0J6), C2845_PM08G26530 (A0A3L6R1B0), C2845_PM08G11510 (A0A3L6R1L7), C2845_PM08G27510 (A0A3L6R1S8), C2845_PM08G30000 (A0A3L6R2B3), C2845_PM08G05240 (A0A3L6R2E8), C2845_PM08G06600 (A0A3L6R2S4), C2845_PM08G25200 (A0A3L6R2W9), C2845_PM08G29580 (A0A3L6R357), C2845_PM08G29570 (A0A3L6R4V9), C2845_PM08G00180 (A0A3L6R5D8), C2845_PM06G35230 (A0A3L6R6N8), C2845_PM06G06810 (A0A3L6R707), C2845_PM06G18900 (A0A3L6R727), C2845_PM06G09770 (A0A3L6R7J1), C2845_PM06G32800 (A0A3L6R8B7), C2845_PM06G15530 (A0A3L6R8Y3), C2845_PM06G22800 (A0A3L6R939), C2845_PM06G31660 (A0A3L6R971), C2845_PM06G12330 (A0A3L6R9B4), C2845_PM06G14340 (A0A3L6R9E6), C2845_PM06G28490 (A0A3L6R9H1), C2845_PM06G06860 (A0A3L6RA66), C2845_PM06G18550 (A0A3L6RA82), C2845_PM06G28140 (A0A3L6RAC4), C2845_PM06G03360 (A0A3L6RAE6), C2845_PM06G27580 (A0A3L6RAK8), C2845_PM06G05950 (A0A3L6RAR9), C2845_PM06G16360 (A0A3L6RBT4), C2845_PM06G06790 (A0A3L6RC19), C2845_PM06G32420 (A0A3L6RCG4), C2845_PM06G27820 (A0A3L6RCW7), C2845_PM06G20360 (A0A3L6RCZ3), C2845_PM06G06770 (A0A3L6RD79), C2845_PM06G20610 (A0A3L6RD85), C2845_PM06G14910 (A0A3L6RD88), C2845_PM06G10730 (A0A3L6RD95), C2845_PM06G34770 (A0A3L6RD99), C2845_PM06G06800 (A0A3L6RDD2), C2845_PM06G06150 (A0A3L6RDK3), C2845_PM06G18880 (A0A3L6RDR3), C2845_PM06G15540 (A0A3L6RDV4), C2845_PM06G05590 (A0A3L6RES9), C2845_PM06G11400 (A0A3L6REW9), C2845_PM06G06760 (A0A3L6RF71), C2845_PM13G20520 (A0A3L6RGV3), C2845_PM13G00780 (A0A3L6RHF2), C2845_PM13G02200 (A0A3L6RHL0), C2845_PM13G12520 (A0A3L6RI36), C2845_PM13G04010 (A0A3L6RI60), C2845_PM13G09920 (A0A3L6RIG8), C2845_PM13G02610 (A0A3L6RIJ7), C2845_PM13G12730 (A0A3L6RIS1), C2845_PM13G01080 (A0A3L6RK59), C2845_PM13G06220 (A0A3L6RKR2), C2845_PM13G14360 (A0A3L6RLF9), C2845_PM13G16300 (A0A3L6RLS7), C2845_PM11G30930 (A0A3L6RMN4), C2845_PM11G29620 (A0A3L6RN17), C2845_PM11G26020 (A0A3L6RN58), C2845_PM11G26050 (A0A3L6RP76), C2845_PM11G03030 (A0A3L6RPK4), C2845_PM11G07170 (A0A3L6RPQ6), C2845_PM11G09880 (A0A3L6RPZ6), C2845_PM11G25610 (A0A3L6RQ11), C2845_PM11G21350 (A0A3L6RQ84), C2845_PM11G21600 (A0A3L6RQN2), C2845_PM11G30900 (A0A3L6RQT4), C2845_PM11G26630 (A0A3L6RQV1), C2845_PM11G01470 (A0A3L6RRT8), C2845_PM11G19020 (A0A3L6RRY4), C2845_PM11G03080 (A0A3L6RS13), C2845_PM11G08600 (A0A3L6RS55), C2845_PM11G25620 (A0A3L6RS66), C2845_PM11G20840 (A0A3L6RSU1), C2845_PM11G30920 (A0A3L6RT67), C2845_PM11G27290 (A0A3L6RTB4), C2845_PM11G26010 (A0A3L6RTJ4), C2845_PM11G02680 (A0A3L6RTL9), C2845_PM11G07230 (A0A3L6RTN5), C2845_PM11G28730 (A0A3L6RTX4), C2845_PM11G08740 (A0A3L6RU15), C2845_PM11G29560 (A0A3L6RU89), C2845_PM11G13500 (A0A3L6RUB1), C2845_PM11G26060 (A0A3L6RUI9), C2845_PM11G08680 (A0A3L6RUQ6), C2845_PM11G17290 (A0A3L6RV65), C2845_PM11G19370 (A0A3L6RVA8), C2845_PM11G00150 (A0A3L6RVL3), C2845_PM11G26200 (A0A3L6RWB1), C2845_PM09G00070 (A0A3L6RWE2), C2845_PM09G23280 (A0A3L6RX57), C2845_PM09G01380 (A0A3L6RX58), C2845_PM09G22800 (A0A3L6RXD7), C2845_PM09G02210 (A0A3L6RXF0), C2845_PM11G07420 (A0A3L6RXG2), C2845_PM09G19760 (A0A3L6RXU2), C2845_PM09G20820 (A0A3L6RXZ0), C2845_PM09G07880 (A0A3L6RYJ0), C2845_PM09G05020 (A0A3L6RYN8), C2845_PM09G12150 (A0A3L6RZB1), C2845_PM09G08810 (A0A3L6S080), C2845_PM09G23800 (A0A3L6S0N0), C2845_PM09G14230 (A0A3L6S0X2), C2845_PM09G02060 (A0A3L6S151), C2845_PM09G07580 (A0A3L6S175), C2845_PM09G20830 (A0A3L6S1Q3), C2845_PM09G13230 (A0A3L6S221), C2845_PM09G11590 (A0A3L6S278), C2845_PM09G02640 (A0A3L6S2R8), C2845_PM09G20640 (A0A3L6S353), C2845_PM02G13680 (A0A3L6S3F7), C2845_PM02G26710 (A0A3L6S3Z7), C2845_PM09G16850 (A0A3L6S470), C2845_PM02G20030 (A0A3L6S4Z3), C2845_PM02G33970 (A0A3L6S528), C2845_PM02G20760 (A0A3L6S6X9), C2845_PM02G00190 (A0A3L6S703), C2845_PM02G46620 (A0A3L6S7U5), C2845_PM02G20780 (A0A3L6S8A4), C2845_PM02G06240 (A0A3L6S8G1), C2845_PM02G46700 (A0A3L6S923), C2845_PM02G29170 (A0A3L6S928), C2845_PM02G30150 (A0A3L6S9A7), C2845_PM02G04720 (A0A3L6S9P0), C2845_PM02G25850 (A0A3L6S9R5), C2845_PM02G26280 (A0A3L6SA81), C2845_PM02G06700 (A0A3L6SAP7), C2845_PM02G07660 (A0A3L6SB21), C2845_PM02G42020 (A0A3L6SC34), C2845_PM02G22860 (A0A3L6SC62), C2845_PM02G02650 (A0A3L6SCF7), C2845_PM02G12220 (A0A3L6SDB2), C2845_PM02G32720 (A0A3L6SDG6), C2845_PM02G32040 (A0A3L6SES3), C2845_PM02G18620 (A0A3L6SF90), C2845_PM02G40300 (A0A3L6SFC3), C2845_PM02G06490 (A0A3L6SFG6), C2845_PM07G27410 (A0A3L6SH26), C2845_PM02G17850 (A0A3L6SHP2), C2845_PM02G33910 (A0A3L6SIF9), C2845_PM07G02620 (A0A3L6SJ20), C2845_PM07G40130 (A0A3L6SJL2), C2845_PM07G08140 (A0A3L6SKA5), C2845_PM07G27050 (A0A3L6SKD0), C2845_PM07G24150 (A0A3L6SKV2), C2845_PM07G25020 (A0A3L6SLD1), C2845_PM07G31680 (A0A3L6SLJ6), C2845_PM07G01520 (A0A3L6SLK0), C2845_PM07G02530 (A0A3L6SLV4), C2845_PM07G02610 (A0A3L6SM13), C2845_PM07G36390 (A0A3L6SM59), C2845_PM07G02550 (A0A3L6SMF2), C2845_PM07G38650 (A0A3L6SMH8), C2845_PM07G02710 (A0A3L6SMJ7), C2845_PM07G18080 (A0A3L6SMU6), C2845_PM07G00580 (A0A3L6SN35), C2845_PM07G39840 (A0A3L6SNJ1), C2845_PM07G29680 (A0A3L6SPC4), C2845_PM07G08150 (A0A3L6SPJ8), C2845_PM07G40430 (A0A3L6SRJ5), C2845_PM07G30670 (A0A3L6SSB8), C2845_PM07G27040 (A0A3L6SSJ3), C2845_PM05G34530 (A0A3L6SST4), C2845_PM05G13320 (A0A3L6SSX3), C2845_PM05G25450 (A0A3L6STM0), C2845_PM05G03310 (A0A3L6STM6), C2845_PM05G24460 (A0A3L6SUU8), C2845_PM05G31740 (A0A3L6SVB2), C2845_PM05G08090 (A0A3L6SVK3), C2845_PM05G14340 (A0A3L6SW32), C2845_PM05G00390 (A0A3L6SWI4), C2845_PM05G26780 (A0A3L6SWZ4), C2845_PM05G13330 (A0A3L6SWZ8), C2845_PM05G34980 (A0A3L6SX42), C2845_PM05G36690 (A0A3L6SX55), C2845_PM05G13090 (A0A3L6SXI6), C2845_PM05G04970 (A0A3L6SXL7), C2845_PM05G08680 (A0A3L6SYY7), C2845_PM05G06100 (A0A3L6T0M5), C2845_PM05G36890 (A0A3L6T0S7), C2845_PM05G18560 (A0A3L6T0T4), C2845_PM05G24400 (A0A3L6T0U7), C2845_PM05G14660 (A0A3L6T158), C2845_PM05G07110 (A0A3L6T1A6), C2845_PM05G18960 (A0A3L6T2Z7), C2845_PM03G11580 (A0A3L6T3Z8), C2845_PM05G26560 (A0A3L6T414), C2845_PM05G09720 (A0A3L6T453), C2845_PM05G35000 (A0A3L6T4M2), C2845_PM05G21100 (A0A3L6T4P0), C2845_PM03G09420 (A0A3L6T5C6), C2845_PM03G04740 (A0A3L6T6X4), C2845_PM03G19030 (A0A3L6T890), C2845_PM03G13360 (A0A3L6T8A1), C2845_PM03G05680 (A0A3L6T8E2), C2845_PM03G15200 (A0A3L6T949), C2845_PM03G13370 (A0A3L6TBZ7), C2845_PM03G13350 (A0A3L6TC09), C2845_PM03G11340 (A0A3L6TC80), C2845_PM03G34810 (A0A3L6TCG0), C2845_PM03G17100 (A0A3L6TCZ7), C2845_PM03G29350 (A0A3L6TD76), C2845_PM03G23150 (A0A3L6TDE3), C2845_PM03G15980 (A0A3L6TDL9), C2845_PM03G33640 (A0A3L6TEA6), C2845_PM01G26940 (A0A3L6TFC8), C2845_PM03G00410 (A0A3L6TH76), C2845_PM01G06880 (A0A3L6TIG0), C2845_PM01G21510 (A0A3L6TIY9), C2845_PM01G34200 (A0A3L6TJM3), C2845_PM01G08820 (A0A3L6TJU2), C2845_PM01G18520 (A0A3L6TJU9), C2845_PM01G32590 (A0A3L6TK12), C2845_PM01G12020 (A0A3L6TK41), C2845_PM01G33950 (A0A3L6TK99), C2845_PM01G29960 (A0A3L6TKY4), C2845_PM01G40620 (A0A3L6TLG3), C2845_PM01G27020 (A0A3L6TLJ5), C2845_PM01G28770 (A0A3L6TMN7), C2845_PM01G01630 (A0A3L6TN86), C2845_PM01G15220 (A0A3L6TNC9), C2845_PM01G41740 (A0A3L6TNP8), C2845_PM01G47810 (A0A3L6TP48), C2845_PM01G10870 (A0A3L6TPI4), C2845_PM01G33740 (A0A3L6TPQ3), C2845_PM01G35210 (A0A3L6TS83), C2845_PM01G06790 (A0A3L6TSC4), C2845_PM01G08090 (A0A3L6TTC5), C2845_PM01G20780 (A0A3L6TTS4), C2845_PM01G14940 (A0A3L6TUM2), C2845_PM01G15460 (A0A3L6TV67), C2845_PM01G39140 (A0A3L6TYF2)
